Pathway: Valine, leucine and isoleucine biosynthesis - Lacrimispora xylanolytica
KEGG pathway lxa00290
Organism: Lacrimispora xylanolytica (Prokaryotes > Bacteria > Clostridia > Lacrimispora)
Derived from the reference map by orthology, which does not show that the pathway is active here.
Class: Metabolism > Amino acid metabolism

Valine/isoleucine biosynthesis, pyruvate => valine / 2-oxobutanoate => isoleucine (module M00019, complete in this genome)
1. Pyruvate => (S)-2-Acetolactate. (S)-2-Acetolactate + CO2 <=> 2 Pyruvate (R00226, EC 2.2.1.6). Catalysed by acetolactate synthase I/II/III large subunit: OW255_03280, ilvB (OW255_17775); acetolactate synthase I/III small subunit: ilvN (OW255_09895).
2. (S)-2-Acetolactate <=> 3-Hydroxy-3-methyl-2-oxobutanoic acid (R05071, EC 1.1.1.86). Catalysed by ketol-acid reductoisomerase: ilvC (OW255_09900).
3. 3-Hydroxy-3-methyl-2-oxobutanoic acid <=> (R)-2,3-Dihydroxy-3-methylbutanoate. (R)-2,3-Dihydroxy-3-methylbutanoate + NADP+ <=> 3-Hydroxy-3-methyl-2-oxobutanoic acid + NADPH + H+ (R04440, EC 1.1.1.86). Catalysed by ketol-acid reductoisomerase: ilvC.
- Alternative to steps 2-3: (S)-2-Acetolactate => (R)-2,3-Dihydroxy-3-methylbutanoate. (R)-2,3-Dihydroxy-3-methylbutanoate + NADP+ <=> (S)-2-Acetolactate + NADPH + H+ (R04439, EC 1.1.1.86). Catalysed by ketol-acid reductoisomerase: ilvC.
4. (R)-2,3-Dihydroxy-3-methylbutanoate => 3-Methyl-2-oxobutanoic acid. (R)-2,3-Dihydroxy-3-methylbutanoate <=> 3-Methyl-2-oxobutanoic acid + H2O (R04441, EC 4.2.1.9). Catalysed by dihydroxy-acid dehydratase: ilvD (OW255_17780).
5. 3-Methyl-2-oxobutanoic acid => L-Valine. L-Valine + 2-Oxoglutarate <=> 3-Methyl-2-oxobutanoic acid + L-Glutamate (R01214, EC 2.6.1.42). Catalysed by branched-chain amino acid aminotransferase: OW255_09295.
6. New starting compound: 2-Oxobutanoate => (S)-2-Aceto-2-hydroxybutanoate. Pyruvate + 2-Oxobutanoate <=> (S)-2-Aceto-2-hydroxybutanoate + CO2 (R08648, EC 2.2.1.6). Catalysed by acetolactate synthase I/II/III large subunit: OW255_03280, ilvB; acetolactate synthase I/III small subunit: ilvN.
7. (S)-2-Aceto-2-hydroxybutanoate <=> (R)-3-Hydroxy-3-methyl-2-oxopentanoate (R05069, EC 1.1.1.86). Catalysed by ketol-acid reductoisomerase: ilvC.
8. (R)-3-Hydroxy-3-methyl-2-oxopentanoate <=> (R)-2,3-Dihydroxy-3-methylpentanoate. (R)-2,3-Dihydroxy-3-methylpentanoate + NADP+ <=> (R)-3-Hydroxy-3-methyl-2-oxopentanoate + NADPH + H+ (R05068, EC 1.1.1.86). Catalysed by ketol-acid reductoisomerase: ilvC.
9. (R)-2,3-Dihydroxy-3-methylpentanoate => (S)-3-Methyl-2-oxopentanoic acid. (R)-2,3-Dihydroxy-3-methylpentanoate <=> (S)-3-Methyl-2-oxopentanoic acid + H2O (R05070, EC 4.2.1.9). Catalysed by dihydroxy-acid dehydratase: ilvD.
10. (S)-3-Methyl-2-oxopentanoic acid => L-Isoleucine. L-Isoleucine + 2-Oxoglutarate <=> (S)-3-Methyl-2-oxopentanoic acid + L-Glutamate (R02199, EC 2.6.1.42). Catalysed by branched-chain amino acid aminotransferase: OW255_09295.

Leucine biosynthesis, 2-oxoisovalerate => 2-oxoisocaproate (module M00432, complete in this genome)
1. 3-Methyl-2-oxobutanoic acid + Acetyl-CoA => alpha-Isopropylmalate. alpha-Isopropylmalate + CoA <=> Acetyl-CoA + 3-Methyl-2-oxobutanoic acid + H2O (R01213, EC 2.3.3.13). Catalysed by 2-isopropylmalate synthase: leuA (OW255_02970).
2. alpha-Isopropylmalate <=> (2R,3S)-3-Isopropylmalate. alpha-Isopropylmalate <=> 2-Isopropylmaleate + H2O (R03968, EC 4.2.1.33). Catalysed by 3-isopropylmalate/(R)-2-methylmalate dehydratase large subunit: leuC (OW255_09910); 3-isopropylmalate/(R)-2-methylmalate dehydratase small subunit: leuD (OW255_09915). Then: (2R,3S)-3-Isopropylmalate <=> 2-Isopropylmaleate + H2O (R04001, EC 4.2.1.33). Catalysed by 3-isopropylmalate/(R)-2-methylmalate dehydratase large subunit: leuC; 3-isopropylmalate/(R)-2-methylmalate dehydratase small subunit: leuD.
3. (2R,3S)-3-Isopropylmalate => 4-Methyl-2-oxopentanoate. (2R,3S)-3-Isopropylmalate + NAD+ <=> (2S)-2-Isopropyl-3-oxosuccinate + NADH + H+ (R04426, EC 1.1.1.85). Catalysed by 3-isopropylmalate dehydrogenase: leuB (OW255_17785). Then: 4-Methyl-2-oxopentanoate + CO2 <=> (2S)-2-Isopropyl-3-oxosuccinate (R01652). Non-enzymatic.

Isoleucine biosynthesis, pyruvate => 2-oxobutanoate (module M00535, partly present)
1. Pyruvate => (R)-2-Methylmalate. Reaction R07399. No gene is listed for this step.
2. (R)-2-Methylmalate => 2-Methylmaleate. (R)-2-Methylmalate <=> 2-Methylmaleate + H2O (R03896, EC 4.2.1.35). Catalysed by 3-isopropylmalate/(R)-2-methylmalate dehydratase large subunit: leuC; 3-isopropylmalate/(R)-2-methylmalate dehydratase small subunit: leuD.
3. 2-Methylmaleate => D-erythro-3-Methylmalate. 2-Methylmaleate + H2O <=> D-erythro-3-Methylmalate (R03898, EC 4.2.1.35). Catalysed by 3-isopropylmalate/(R)-2-methylmalate dehydratase large subunit: leuC; 3-isopropylmalate/(R)-2-methylmalate dehydratase small subunit: leuD.
4. D-erythro-3-Methylmalate => 2-Oxobutanoate. 2-Oxobutanoate + CO2 + NADH + H+ <=> D-erythro-3-Methylmalate + NAD+ (R00994, EC 1.1.1.85). Catalysed by 3-isopropylmalate dehydrogenase: leuB.

Further reactions
- L-Threonine => 2-Oxobutanoate. L-Threonine <=> 2-Oxobutanoate + Ammonia (R00996, EC 4.3.1.19). Catalysed by threonine dehydratase: ilvA (OW255_11390).
- 3-Methyl-2-oxobutanoic acid <=> L-Valine. L-Valine + Pyruvate <=> 3-Methyl-2-oxobutanoic acid + L-Alanine (R01215, EC 2.6.1.66). Catalysed by alanine-synthesizing transaminase: OW255_07855.
- L-Leucine <=> 4-Methyl-2-oxopentanoate. L-Leucine + 2-Oxoglutarate <=> 4-Methyl-2-oxopentanoate + L-Glutamate (R01090, EC 2.6.1.42). Catalysed by branched-chain amino acid aminotransferase: OW255_09295.

Compounds on the reference map, across all species
Pyruvate; Acetyl-CoA; 2-Oxobutanoate; L-Leucine; 3-Methyl-2-oxobutanoic acid; L-Valine; L-Threonine; 4-Methyl-2-oxopentanoate; L-Isoleucine; (S)-3-Methyl-2-oxopentanoic acid; 2-Methylmaleate; alpha-Isopropylmalate; (R)-2-Methylmalate; 2-Isopropylmaleate; 3-Hydroxy-3-methyl-2-oxobutanoic acid; (2S)-2-Isopropyl-3-oxosuccinate; (R)-2,3-Dihydroxy-3-methylbutanoate; (2R,3S)-3-Isopropylmalate; (S)-2-Aceto-2-hydroxybutanoate; (R)-2,3-Dihydroxy-3-methylpentanoate; (S)-2-Acetolactate; D-erythro-3-Methylmalate; (R)-3-Hydroxy-3-methyl-2-oxopentanoate

Modules complete in this genome
- Valine/isoleucine biosynthesis, pyruvate => valine / 2-oxobutanoate => isoleucine (M00019)
- Isoleucine biosynthesis, threonine => 2-oxobutanoate => isoleucine (M00570)
- Leucine biosynthesis, 2-oxoisovalerate => 2-oxoisocaproate (M00432)

Related pathways
- Glycine, serine and threonine metabolism; Valine, leucine and isoleucine degradation; Pyruvate metabolism
